Organism: Gymnodinialimonas ceratoperidinii J12C1-MA-4, genome GCF_019297855.1 (Alphaproteobacteria); 10 of 12 orthologous groups of one pathway present.

- ArgJ, Glutamate N-acetyltransferase (ornithine transacetylase) (COG1364; EC 2.3.1.1;EC 2.3.1.35): KYE46_RS02150 (WP_219003148.1, 415 aa)
- ArgB, N-acetylglutamate kinase (COG0548; EC 2.7.2.8): KYE46_RS17130 (WP_219002393.1, 285 aa)
- ArgC, N-acetyl-gamma-glutamylphosphate reductase (COG0002; EC 1.2.1.38): KYE46_RS10550 (WP_219000584.1, 342 aa)
- ArgD, Acetylornithine aminotransferase (COG4992; EC 2.6.1.11;EC 2.6.1.17): KYE46_RS15380 (WP_219001768.1, 394 aa)
- ArgE, Acetylornithine deacetylase (COG0624; EC 3.5.1.16): KYE46_RS02425 (WP_219003220.1, 391 aa), KYE46_RS03205 (WP_219003406.1, 453 aa), KYE46_RS06165 (WP_219004200.1, 383 aa), KYE46_RS08890 (WP_219000276.1, 416 aa), KYE46_RS10530 (WP_219000580.1, 456 aa), KYE46_RS12000 (WP_219000851.1, 463 aa), KYE46_RS14090 (WP_219005120.1, 402 aa), KYE46_RS16580 (WP_219002225.1, 423 aa)
- CarA, Carbamoylphosphate synthase small subunit (COG0505; EC 6.3.5.5): KYE46_RS14505 (WP_219001476.1, 384 aa)
- CarB, Carbamoylphosphate synthase large subunit (COG0458; EC 6.3.5.5): KYE46_RS15175 (WP_219001690.1, 1115 aa)
- ArgF, Ornithine carbamoyltransferase (COG0078; EC 2.1.3.3): KYE46_RS15385 (WP_219001769.1, 308 aa)
- ArgG, Argininosuccinate synthase (COG0137; EC 6.3.4.5): KYE46_RS01340 (WP_219002942.1, 405 aa)
- ArgH, Argininosuccinate lyase (COG0165; EC 4.3.2.1): KYE46_RS00265 (WP_219002592.1, 470 aa), KYE46_RS09620 (WP_219000409.1, 507 aa)
Not found in this genome: ArgA (COG1246), ArgD (COG0160)

Pathway or system: Arginine biosynthesis.
